A KEGG organism pathway
Organism: Haemaphysalis longicornis (longhorned tick) (Eukaryotes > Animals > other Arthropods > Chelicerates)
The steps and any description are KEGG's general ones. This genome's genes are matched to them by orthology.
Only part of this genome's gene assignments is listed here.

Reactions:
Phosphatidylcholine => Linoleate. Phosphatidylcholine + H2O <=> 1-Acyl-sn-glycero-3-phosphocholine + Linoleate (R07064, EC 3.1.1.4). Catalysed by secretory phospholipase A2: 144159930.

Name of this pathway: Linoleic acid metabolism - Haemaphysalis longicornis (longhorned tick)
KEGG pathway hlg00591
Class: Metabolism > Lipid metabolism
